Organism: Paroceanicella profunda D4M1, genome GCF_005887635.2 (Alphaproteobacteria); 4 of 8 orthologous groups of one pathway present.

- PlsC, 1-acyl-sn-glycerol-3-phosphate acyltransferase (COG0204; EC 2.3.1.51): FDP22_RS02145 (WP_138576633.1, 286 aa), FDP22_RS10465 (WP_138572714.1, 240 aa), FDP22_RS11085 (WP_138572941.1, 258 aa)
  a 1-acyl-sn-glycero-3-phosphate + an acyl-CoA = a 1,2-diacyl-sn-glycero-3-phosphate + CoA
- CdsA, CDP-diglyceride synthetase (COG0575; EC 2.7.7.41): FDP22_RS13665 (WP_138574471.1, 266 aa)
  a 1,2-diacyl-sn-glycero-3-phosphate + CTP + H(+) = a CDP-1,2-diacyl-sn-glycerol + diphosphate
- PgsA, Phosphatidylglycerophosphate synthase (COG0558; EC 2.7.8.5): FDP22_RS11240 (WP_239031754.1, 192 aa)
  a CDP-1,2-diacyl-sn-glycerol + sn-glycerol 3-phosphate = a 1,2-diacyl-sn-glycero-3-phospho-(1'-sn-glycero-3'-phosphate) + CMP + H(+)
- PgpA, Phosphatidylglycerophosphatase A (COG1267; EC 3.1.3.27): FDP22_RS14555 (WP_138578159.1, 164 aa)
  a 1,2-diacyl-sn-glycero-3-phospho-(1'-sn-glycero-3'-phosphate) + H2O = a 1,2-diacyl-sn-glycero-3-phospho-(1'-sn-glycerol) + phosphate
Not found in this genome: PlsB (COG2937), Cls (COG1502), Psd (COG0688), PgpB (COG0671)

Pathway or system: Phospholipid biosynthesis.
